AGORA2 Capnocytophaga sp oral taxon 329 str F0087: Tryptophan metabolism
Organism: Capnocytophaga sp oral taxon 329 str F0087
8 reactions and 5 genes.

reaction | equation | compartment | EC | gene rule | PMID
anthranilate synthase | chorismate + L-glutamine -> anthranilate + L-glutamate + proton + Pyruvate | cytosol | 4.1.3.27 | unknown gene and HMPREF9074_RS06410 | -
anthranilate phosphoribosyltransferase | anthranilate + 5-Phospho-alpha-D-ribose 1-diphosphate -> Diphosphate + N-(5-Phospho-D-ribosyl)anthranilate | cytosol | 2.4.2.18 | HMPREF9074_RS06405 | -
phosphoribosylanthranilate isomerase | N-(5-Phospho-D-ribosyl)anthranilate <-> 1-(2-Carboxyphenylamino)-1-deoxy-D-ribulose 5-phosphate | cytosol | 5.3.1.24 | HMPREF9074_RS06375 | -
indole-3-glycerol-phosphate synthase | 1-(2-Carboxyphenylamino)-1-deoxy-D-ribulose 5-phosphate + proton -> C-(3-Indolyl)-glycerol 3-phosphate + Carbon dioxide + Water | cytosol | 4.1.1.48 | HMPREF9074_RS06390 | -
tryptophan synthase (indoleglycerol phosphate) | C-(3-Indolyl)-glycerol 3-phosphate + L-serine -> Glyceraldehyde 3-phosphate + Water + L-tryptophan | cytosol | 4.2.1.20 | unknown gene and HMPREF9074_RS03450 | -
(1S,2R)-1-C-(indol-3-yl)glycerol 3-phosphate | C-(3-Indolyl)-glycerol 3-phosphate <-> Glyceraldehyde 3-phosphate + Indole | cytosol | 4.2.1.20 | HMPREF9074_RS03450 and unknown gene | -
tryptophan synthase (indole) | Indole + L-serine -> Water + L-tryptophan | cytosol | 4.2.1.122, 4.2.1.20 | unknown gene and HMPREF9074_RS03450 | -
anthranilate synthase 2 | chorismate + Ammonium -> anthranilate + Water + proton + Pyruvate | cytosol | 4.1.3.27 | unknown gene and HMPREF9074_RS06410 | -